L-histidine biosynthesis in Mycolicibacterium chubuense NBB4

Class: Amino-acid biosynthesis. Proteins placed by automatic annotation (unreviewed entries).

Sub-pathway: L-histidine from 5-phospho-alpha-D-ribose 1-diphosphate
Step 1 of 9: ATP phosphoribosyltransferase (EC 2.4.2.17). Genes: hisG (Mycch_3123, I4BKR6)
  1-(5-phospho-beta-D-ribosyl)-ATP + diphosphate = 5-phospho-alpha-D-ribose 1-diphosphate + ATP [RHEA:18473]
Step 2 of 9: phosphoribosyl-ATP diphosphatase (EC 3.6.1.31). Genes: hisE (Mycch_3124, I4BKR7)
  1-(5-phospho-beta-D-ribosyl)-ATP + H2O = 1-(5-phospho-beta-D-ribosyl)-5'-AMP + diphosphate + H(+) [RHEA:22828]
Step 3 of 9: phosphoribosyl-AMP cyclohydrolase (EC 3.5.4.19); phosphoribosyl-ATP diphosphatase (EC 3.6.1.31). Genes: hisI (Mycch_2533, I4BJ49)
  1-(5-phospho-beta-D-ribosyl)-5'-AMP + H2O = 1-(5-phospho-beta-D-ribosyl)-5-[(5-phospho-beta-D-ribosylamino)methylideneamino]imidazole-4-carboxamide [RHEA:20049]
  1-(5-phospho-beta-D-ribosyl)-ATP + H2O = 1-(5-phospho-beta-D-ribosyl)-5'-AMP + diphosphate + H(+) [RHEA:22828]
Step 4 of 9: 1-(5-phosphoribosyl)-5-[(5-phosphoribosylamino)methylideneamino]imidazole-4-carboxamide isomerase (EC 5.3.1.16); phosphoribosylanthranilate isomerase (EC 5.3.1.24). Genes: priA (Mycch_2530, I4BJ46)
  1-(5-phospho-beta-D-ribosyl)-5-[(5-phospho-beta-D-ribosylamino)methylideneamino]imidazole-4-carboxamide = 5-[(5-phospho-1-deoxy-D-ribulos-1-ylimino)methylamino]-1-(5-phospho-beta-D-ribosyl)imidazole-4-carboxamide [RHEA:15469]
  N-(5-phospho-beta-D-ribosyl)anthranilate = 1-(2-carboxyphenylamino)-1-deoxy-D-ribulose 5-phosphate [RHEA:21540]
Step 5 of 9: imidazole glycerol-phosphate synthase (EC 4.3.2.10). Genes: hisF (Mycch_2532, I4BJ48)
  5-[(5-phospho-1-deoxy-D-ribulos-1-ylimino)methylamino]-1-(5-phospho-beta-D-ribosyl)imidazole-4-carboxamide + L-glutamine = D-erythro-1-(imidazol-4-yl)glycerol 3-phosphate + 5-amino-1-(5-phospho-beta-D-ribosyl)imidazole-4-carboxamide + L-glutamate + H(+) [RHEA:24793]
Step 5 of 9: imidazole glycerol-phosphate synthase (EC 4.3.2.10); glutaminase (EC 3.5.1.2). Genes: hisH (Mycch_2529, I4BJ45)
  5-[(5-phospho-1-deoxy-D-ribulos-1-ylimino)methylamino]-1-(5-phospho-beta-D-ribosyl)imidazole-4-carboxamide + L-glutamine = D-erythro-1-(imidazol-4-yl)glycerol 3-phosphate + 5-amino-1-(5-phospho-beta-D-ribosyl)imidazole-4-carboxamide + L-glutamate + H(+) [RHEA:24793]
  L-glutamine + H2O = L-glutamate + NH4(+) [RHEA:15889]
Step 6 of 9: imidazoleglycerol-phosphate dehydratase (EC 4.2.1.19). Genes: hisB (Mycch_2528, I4BJ44)
  D-erythro-1-(imidazol-4-yl)glycerol 3-phosphate = 3-(imidazol-4-yl)-2-oxopropyl phosphate + H2O [RHEA:11040]
Step 7 of 9: histidinol-phosphate transaminase (EC 2.6.1.9). Genes: hisC (Mycch_2527, I4BJ43)
  L-histidinol phosphate + 2-oxoglutarate = 3-(imidazol-4-yl)-2-oxopropyl phosphate + L-glutamate [RHEA:23744]
Step 8 of 9: histidinol-phosphatase (EC 3.1.3.15). Genes: Mycch_1554 (I4BGE7)
  L-histidinol phosphate + H2O = L-histidinol + phosphate [RHEA:14465]
Step 9 of 9: histidinol dehydrogenase (EC 1.1.1.23). Genes: hisD (Mycch_2526, I4BJ42)
  L-histidinol + 2 NAD(+) + H2O = L-histidine + 2 NADH + 3 H(+) [RHEA:20641]
